Ubiquinone biosynthesis in Sandaracinobacter neustonicus

Class: Cofactor biosynthesis. Proteins placed by automatic annotation (unreviewed entries).

Member: 4-hydroxybenzoate polyprenyltransferase (EC 2.5.1.39). Genes: ubiA (FJQ54_15000, A0A501XFB2)
  all-trans-octaprenyl diphosphate + 4-hydroxybenzoate = 4-hydroxy-3-(all-trans-octaprenyl)benzoate + diphosphate [RHEA:27782]
Member: 2-methoxy-6-polyprenyl-1,4-benzoquinol methylase (EC 2.1.1.201); demethylmenaquinone methyltransferase (EC 2.1.1.163). Genes: ubiE (FJQ54_08050, A0A501XN19)
  a 2-methoxy-6-(all-trans-polyprenyl)benzene-1,4-diol + S-adenosyl-L-methionine = a 5-methoxy-2-methyl-3-(all-trans-polyprenyl)benzene-1,4-diol + S-adenosyl-L-homocysteine + H(+) [RHEA:28286]
  a 2-demethylmenaquinol + S-adenosyl-L-methionine = a menaquinol + S-adenosyl-L-homocysteine + H(+) [RHEA:42640]
Member: 3-demethylubiquinol 3-O-methyltransferase (EC 2.1.1.64); 2-polyprenyl-6-hydroxyphenol methylase (EC 2.1.1.222). Genes: ubiG (FJQ54_14875, A0A501XEY7)
  a 3-demethylubiquinol + S-adenosyl-L-methionine = a ubiquinol + S-adenosyl-L-homocysteine + H(+) [RHEA:44380]
  a 3-(all-trans-polyprenyl)benzene-1,2-diol + S-adenosyl-L-methionine = a 2-methoxy-6-(all-trans-polyprenyl)phenol + S-adenosyl-L-homocysteine + H(+) [RHEA:31411]
Member: 3-demethoxyubiquinol 3-hydroxylase (EC 1.14.99.60). Genes: coq7 (FJQ54_00965, A0A501XV98)
  a 5-methoxy-2-methyl-3-(all-trans-polyprenyl)benzene-1,4-diol + AH2 + O2 = a 3-demethylubiquinol + A + H2O [RHEA:50908]
Other members. Genes: FJQ54_12405 (A0A501XIV2)
